Chorismate biosynthesis in Paenibacillus paeoniae

Class: Metabolic intermediate biosynthesis. Proteins placed by automatic annotation (unreviewed entries).

Sub-pathway: chorismate from D-erythrose 4-phosphate and phosphoenolpyruvate
Step 2 of 7: 3-dehydroquinate synthase (EC 4.2.3.4). Genes: aroB (DX130_09675, A0A371PNK1)
  7-phospho-2-dehydro-3-deoxy-D-arabino-heptonate = 3-dehydroquinate + phosphate [RHEA:21968]
Step 3 of 7: 3-dehydroquinate dehydratase (EC 4.2.1.10). Genes: aroQ (DX130_10260, A0A371PMF0)
  3-dehydroquinate = 3-dehydroshikimate + H2O [RHEA:21096]
Step 4 of 7: shikimate dehydrogenase (NADP(+)) (EC 1.1.1.25). Genes: aroE (DX130_03470, A0A371PNP6)
  shikimate + NADP(+) = 3-dehydroshikimate + NADPH + H(+) [RHEA:17737]
Step 5 of 7: shikimate kinase (EC 2.7.1.71). Genes: aroK (DX130_15765, A0A371PH44), aroK (DX130_04650, A0A371PKZ2)
  shikimate + ATP = 3-phosphoshikimate + ADP + H(+) [RHEA:13121]
Step 6 of 7: 3-phosphoshikimate 1-carboxyvinyltransferase (EC 2.5.1.19). Genes: aroA (DX130_04655, A0A371PNS5), aroA (DX130_08200, A0A371PQ78)
  3-phosphoshikimate + phosphoenolpyruvate = 5-O-(1-carboxyvinyl)-3-phosphoshikimate + phosphate [RHEA:21256]
Step 7 of 7: chorismate synthase (EC 4.2.3.5). Genes: aroC (DX130_15345, A0A371PGC4)
  5-O-(1-carboxyvinyl)-3-phosphoshikimate = chorismate + phosphate [RHEA:21020]
